Gut microbiome atlas model msp_0971: Sulfur metabolism
Organism: Bacteroides sartorii (metagenomic species pangenome msp_0971)
3 reactions.
The model file names no subsystems; reactions are grouped by the subsystem or pathway that their identifiers have in BiGG, VMH, KEGG or MetaCyc, so a group may be only a fragment of its pathway.

1. 3'-Phospho-5'-adenylyl sulfate 3'(2')-phosphohydrolase, EC 3.1.3.7
   H2O + 3-phosphoadenylylsulfate → Phosphate + H+ + APS  (cytosol)

2. Sulfur:oxygen oxidoreductase, EC 1.13.11.18
   H2O + O2 + S → H+ + Sulfite  (cytosol)

3. adenosine 3',5'-bisphosphate,sulfite:oxidized-thioredoxin oxidoreductase, EC 1.8.4.8
   3-phosphoadenylylsulfate + trdrd → Adenosine 3-5-bisphosphate + Sulfite + trdox  (cytosol)